EMBL GEMs Lactobacillus xiangfangensis LMG 26013: Exchange and demand reactions
Organism: Lactobacillus xiangfangensis LMG 26013
149 reactions.

Boundary reactions, extracellular space, both ways: (S)-Propane-1,2-diol; D-Glucose; H2O; 2',3'-Cyclic CMP; 2',3'-Cyclic GMP; 2',3'-Cyclic UMP; H+; 2 Hydroxymethyl phenol; 2-Phosphoglycolate; L-Leucine; 3-Oxoadipate; L-alanine-D-glutamate-meso-2,6-diaminoheptanedioate; 4-Aminobenzoate; L-Alanine; Chloride; 5-Methylthio-D-ribose; Dextrin; L-Arabinose; L Arabinitol; Acetaldehyde; Choline; N-Acetylmuramate; Phosphate; Riboflavin; Ammonium; 2-Oxoglutarate; L-Malate; D-Alanyl-D-alanine; D-Alanine; L-Glutamine; Glycine; L-Serine; L-Arginine; Allantoin; Cys-Gly; Maltose; N-Acetyl-D-glucosamine(anhydrous)N-Acetylmuramic acid; D Arabinose; Fe3+; Arbutin; L-Lysine; Ornithine; Potassium; L-Proline; Beta-Alanine; Cellobiose; Methanol; Alpha Methyl D glucoside; Beta Methylglucoside; Butyrate (n-C4:0); Benzoate; Calcium; Catechol; Chorismate; Citrate; L-Citrulline; Magnesium; Mn2+; Co2+; Zinc; Succinate; Formate; CO2; Coenzyme A; L-Carnitine; Cytosine; Cu2+; Cu+; O2; L-Glutamate; Cytidine; Diacetyl; Deoxyadenosine; Deoxycytidine; Dihydroxyacetone; D-Lactate; Deoxyribose; D-Serine; Ethanolamine; Fe2+; D-Fructose; Reduced glutathione; D Gluconate; Beta-1,3/1,4-glucan (Barley, n=6, Glc beta1->3,4 Glc); Beta-1,3/1,4-glucan (Barley, n=4, Glc beta1->3,4 Glc); D-Glyceraldehyde; Glycine betaine; Glycolate; Glycerol; Guanosine; Oxidized glutathione; Hydrogen peroxide; Guanine; Hydrogen sulfide; L-Histidine; 4-Hydroxyphenylacetate; Hydroquinone; Hypoxanthine; L-Idonate; L-Isoleucine; Lactose; L-Lactate; Laminaribiose; Maltoheptaose; Two linked disacharide pentapeptide murein units (uncrosslinked, middle of chain); Two disacharide linked murein units, pentapeptide crosslinked tetrapeptide (A2pm->D-ala) (middle of chain); Two disacharide linked murein units, pentapeptide corsslinked tripeptide (A2pm->A2pm) (middle of chain); Three linked disacharide pentapeptide murein units (uncrosslinked, middle of chain); Three disacharide linked murein units (pentapeptide crosslinked tetrapeptide (A2pm->D-ala) tetrapeptide corsslinked tetrapeptide (A2pm->D-ala)) (middle of chain); L-Methionine; L Methionine S oxide; L methionine R oxide; S-Methyl-L-methionine; D-Mannitol; Undecaprenyl-diphospho-N-acetylmuramoyl-(N-acetylglucosamine)-L-ala-D-glu-meso-2,6-diaminopimeloyl-D-ala-D-ala; Undecaprenyl diphosphate; Methanesulfonate; NMN; Uridine; Phthiocerol dimycocerosate A (Mtb); (R)-Pantothenate; Putrescine; Sulfate; Urate; L-Tryptophan; L-Valine; Raffinose; Ribitol; Spermidine; Urea; Salmochelin-S4-Fe-III; Salmochelin-S4; Salicin; D-Sorbitol; Shikimate; Sulfur; Sucrose; Thiamin; Thymidine; Thiosulfate; Trithionate; Undecaprenyl phosphate; Uracil; Xanthine; Xanthosine; Xylotriose; D-Xylose; Xylobiose.
Boundary reactions, cytosol, leaves the system: 4-hydroxy-5-methyl-3(2H)-furanone.